A KEGG organism pathway
Organism: Rathayibacter rathayi (Prokaryotes > Bacteria > Actinomycetota > Rathayibacter)
Projected from a reference pathway through KEGG orthologs, so not all of it need apply to this organism.

Reactions
  Acrylamide => Acrylic acid. Acrylic acid + Ammonia <=> Acrylamide + H2O (R05551, EC 3.5.1.4). Catalysed by amidase: C1O28_03325, C1O28_06980.
  3-Vinylcatechol => 2-Hydroxy-6-oxoocta-2,4,7-trienoate. 3-Vinylcatechol + Oxygen <=> 2-Hydroxy-6-oxoocta-2,4,7-trienoate (R05404, EC 1.13.11.2). Catalysed by catechol 2,3-dioxygenase: C1O28_12505.
  2-Phenylacetamide => Phenylacetic acid. 2-Phenylacetamide + H2O <=> Phenylacetic acid + Ammonia (R02540, EC 3.5.1.4). Catalysed by amidase: C1O28_03325, C1O28_06980.

Name of this pathway: Styrene degradation - Rathayibacter rathayi
KEGG pathway rry00643
Class: Metabolism > Xenobiotics biodegradation and metabolism
